Type II secretion/Type IV pili in Rivularia PCC 7116

Genome GCF_000316665.1 (Cyanobacteriota); 13 of 27 orthologous groups present.

- GspE, Type II secretion system/type IV pilus assembly ATPase GspE/PulE/PilB (COG2804): RIV7116_RS00630 (WP_015116315.1, 670 aa)
- GspF, Type II secretion system/type IV pilus membrane platform protein GspF/PulF/PilC (COG1459): RIV7116_RS00620 (WP_015116313.1, 409 aa)
- GspL, Type II secretion system/type IV pilus alignment protein GspL/PulL/PilM (COG4972): RIV7116_RS03325 (WP_015116854.1, 369 aa)
- GspM, Type II secretion system/type IV pilus alignment protein GspM/PulM/PilN (COG3166): RIV7116_RS03320 (WP_015116853.1, 254 aa)
- GspO, Type II secretion system/type IV prepilin peptidase GspO/PulO/PilD (COG1989): RIV7116_RS02085 (WP_015116609.1, 272 aa)
- GspO, Type II secretion system/type IV prepilin peptidase GspO/PulO/PilD (COG2165): RIV7116_RS07495 (WP_015117684.1, 181 aa), RIV7116_RS07505 (WP_015117686.1, 231 aa), RIV7116_RS07515 (WP_015117688.1, 229 aa)
- ComE, Type II secretion system/DNA uptake membrane channel ComE/HofQ (COG4796): RIV7116_RS03310 (WP_015116851.1, 775 aa)
- PilO, Type II secretion system/type IV pilus alignment protein PilO (COG3167): RIV7116_RS03315 (WP_015116852.1, 250 aa)
- PilE, Type IV pilus minor pilin/pseudopilin PilE (COG4968): RIV7116_RS18655 (WP_015119863.1, 187 aa)
- PilF, Type IV pilus assembly pilotin PilF, contains TPR repeats (COG3063): RIV7116_RS00910 (WP_015116373.1, 945 aa), RIV7116_RS01810 (WP_015116554.1, 632 aa), RIV7116_RS01830 (WP_015116558.1, 832 aa), RIV7116_RS03515 (WP_015116892.1, 798 aa), RIV7116_RS06255 (WP_015117434.1, 287 aa), RIV7116_RS18170 (WP_044292017.1, 249 aa), RIV7116_RS18490 (WP_015119830.1, 279 aa), RIV7116_RS21220 (WP_015120366.1, 314 aa), RIV7116_RS24230 (WP_015120966.1, 564 aa)
- PilJ, PilJ domain of type IV pilus chemoreceptor PilJ (COG6004): RIV7116_RS11905 (WP_015118545.1, 516 aa)
- PilT, Type IV pilus retraction ATPase PilT/PilU (COG2805): RIV7116_RS00060 (WP_015116205.1, 429 aa), RIV7116_RS00625 (WP_015116314.1, 373 aa)
- PilW, Type IV pilus minor pilin/pseudopilin PilW (COG4966): RIV7116_RS07510 (WP_015117687.1, 360 aa)
Not found in this genome: EpsS (COG6003), FimT (COG4970), GspC (COG3031), GspD (COG1450), GspN (COG6001), GspS (COG6002), PulJ (COG4795), FimV (COG3170), PilA (COG4969), PilV (COG4967), PilX (COG4726), PilY1 (COG3419), PilX2 (COG6006), PilY2 (COG6005)
